Lipids in Actinocatenispora sera NRRL B 24477
Subsystem of EMBL GEMs Actinocatenispora sera NRRL B 24477, a genome-scale metabolic model of Actinocatenispora sera NRRL B 24477. It holds 5 reactions and 4 genes.
The model file names no subsystems; reactions are grouped by the subsystem or pathway that their identifiers have in BiGG, VMH, KEGG or MetaCyc, so a group may be only a fragment of its pathway.

- Acetyl-CoA + Decanoyl CoA <-> 3-Oxododecanoyl-CoA + Coenzyme A in the cytosol. Acetyl CoA C acyltransferase  decanoyl CoA (EC 2.3.1.16), encoded by WP_030444888.1.
- Acetyl-CoA + Dodecanoyl CoA n C120CoA <-> 3-Oxotetradecanoyl-CoA + Coenzyme A in the cytosol. Acetyl CoA C acyltransferase  dodecanoyl CoA, encoded by WP_030444888.1.
- O2 + 2 2-Methylbutanoyl-CoA -> 2 H2O + 2 Trans-2-Methylbut-2-enoyl-CoA in the cytosol. Acyl CoA dehydrogenase  2 methylbutnoyl CoA (EC 1.3.99.2), encoded by WP_030445342.1.
- Nicotinamide adenine dinucleotide + Decanoyl CoA <-> Trans-Dec-2-enoyl-CoA + H+ + Nicotinamide adenine dinucleotide - reduced in the cytosol. Acyl CoA dehydrogenase  decanoyl CoA (EC 1.1.1, 1.3.99.3), encoded by WP_030445805.1 or WP_030445981.1.
- Nicotinamide adenine dinucleotide + Dodecanoyl CoA n C120CoA <-> H+ + Nicotinamide adenine dinucleotide - reduced + Trans Dodec 2 enoyl CoA in the cytosol. Acyl CoA dehydrogenase  dodecanoyl CoA, encoded by WP_030445805.1 or WP_030445981.1.

Genes: WP_030444888.1, WP_030445342.1, WP_030445805.1, WP_030445981.1